Phosphatidylinositol phosphate biosynthesis in Streptomyces resistomycificus

Class: Phospholipid metabolism. Proteins placed by automatic annotation (unreviewed entries).

Member. Genes: ADK37_27405 (A0A0L8L285)
  a CDP-1,2-diacyl-sn-glycerol + 1D-myo-inositol 3-phosphate = a 1,2-diacyl-sn-glycero-3-phospho-(1D-myo-inositol-3-phosphate) + CMP + H(+) [RHEA:60504]
  1,2-di-(9Z-octadecenoyl)-sn-glycero-3-cytidine-5'-diphosphate + 1D-myo-inositol 3-phosphate = 1,2-di-(9Z-octadecenoyl)-sn-glycero-3-phospho-(1D-myo-inositol-3-phosphate) + CMP + H(+) [RHEA:61216]
